Organism: Trifolium pratense
Source: PlantRegMap
Method: promoter motif matches that lie in conserved elements or pass the FunTFBS conservation filter

Targets with a functional binding site (FunTFBS) (16):
Tp57577_TGAC_v2_gene10500, Tp57577_TGAC_v2_gene25393, Tp57577_TGAC_v2_gene1105, Tp57577_TGAC_v2_gene27120, Tp57577_TGAC_v2_gene4359, Tp57577_TGAC_v2_gene30919, Tp57577_TGAC_v2_gene29728, Tp57577_TGAC_v2_gene3660, Tp57577_TGAC_v2_gene11676, Tp57577_TGAC_v2_gene37126, Tp57577_TGAC_v2_gene14028, Tp57577_TGAC_v2_gene37188, Tp57577_TGAC_v2_gene694, Tp57577_TGAC_v2_gene15363, Tp57577_TGAC_v2_gene37111, Tp57577_TGAC_v2_gene3251

Targets with a motif in a conserved element (67):
Tp57577_TGAC_v2_gene21673, Tp57577_TGAC_v2_gene18264, Tp57577_TGAC_v2_gene9569, Tp57577_TGAC_v2_gene16018, Tp57577_TGAC_v2_gene38614, Tp57577_TGAC_v2_gene5203, Tp57577_TGAC_v2_gene20742, Tp57577_TGAC_v2_gene6386, Tp57577_TGAC_v2_gene27681, Tp57577_TGAC_v2_gene679, Tp57577_TGAC_v2_gene21955, Tp57577_TGAC_v2_gene13317, Tp57577_TGAC_v2_gene2967, Tp57577_TGAC_v2_gene31974, Tp57577_TGAC_v2_gene39209, Tp57577_TGAC_v2_gene6443, Tp57577_TGAC_v2_gene13013, Tp57577_TGAC_v2_gene6461, Tp57577_TGAC_v2_gene38355, Tp57577_TGAC_v2_gene6467, Tp57577_TGAC_v2_gene38323, Tp57577_TGAC_v2_gene32709, Tp57577_TGAC_v2_gene33704, Tp57577_TGAC_v2_gene26336, Tp57577_TGAC_v2_gene22002,
Tp57577_TGAC_v2_gene1342, Tp57577_TGAC_v2_gene12456, Tp57577_TGAC_v2_gene34280, Tp57577_TGAC_v2_gene16768, Tp57577_TGAC_v2_gene4306, Tp57577_TGAC_v2_gene30412, Tp57577_TGAC_v2_gene33436, Tp57577_TGAC_v2_gene32374, Tp57577_TGAC_v2_gene26849, Tp57577_TGAC_v2_gene12441, Tp57577_TGAC_v2_gene6462, Tp57577_TGAC_v2_gene38422, Tp57577_TGAC_v2_gene9637, Tp57577_TGAC_v2_gene14587, Tp57577_TGAC_v2_gene32839, Tp57577_TGAC_v2_gene20964, Tp57577_TGAC_v2_gene26054, Tp57577_TGAC_v2_gene37618, Tp57577_TGAC_v2_gene13895, Tp57577_TGAC_v2_gene16023, Tp57577_TGAC_v2_gene12472, Tp57577_TGAC_v2_gene15528, Tp57577_TGAC_v2_gene7954, Tp57577_TGAC_v2_gene33641, Tp57577_TGAC_v2_gene33435,
Tp57577_TGAC_v2_gene14348, Tp57577_TGAC_v2_gene35919, Tp57577_TGAC_v2_gene27015, Tp57577_TGAC_v2_gene14636, Tp57577_TGAC_v2_gene34892, Tp57577_TGAC_v2_gene37457, Tp57577_TGAC_v2_gene40278, Tp57577_TGAC_v2_gene17841, Tp57577_TGAC_v2_gene21301, Tp57577_TGAC_v2_gene20438, Tp57577_TGAC_v2_gene4867, Tp57577_TGAC_v2_gene16395, Tp57577_TGAC_v2_gene8341, Tp57577_TGAC_v2_gene13999, Tp57577_TGAC_v2_gene16717, Tp57577_TGAC_v2_gene1219, Tp57577_TGAC_v2_gene4102

Regulon: Tp57577_TGAC_v2_gene3653 targets
